Gut microbiome atlas model msp_1385: Galactose metabolism
Organism: unclassified Blautia (metagenomic species pangenome msp_1385)
16 reactions.
The model file names no subsystems; reactions are grouped by the subsystem or pathway that their identifiers have in BiGG, VMH, KEGG or MetaCyc, so a group may be only a fragment of its pathway.

1. UDPglucose 4-epimerase (rxn00214), EC 5.1.3.2
   UDP-glucose ⇌ UDP-galactose  (cytosol)

2. UDP-D-galactopyranose furanomutase (rxn00358), EC 5.4.99.9
   UDP-galactose ⇌ UDP-D-galacto-1,4-furanose  (cytosol)

3. UDPglucose:alpha-D-galactose-1-phosphate uridylyltransferase (rxn00701), EC 2.7.7.12
   UDP-glucose + D-Galactose 1-phosphate ⇌ UDP-galactose + Glucose-1-phosphate  (cytosol)

4. Galactosylglycerol galactohydrolase (rxn00819), EC 3.2.1.22
   H2O + Galactosylglycerol → Glycerol + Galactose  (cytosol)

5. ATP:D-galactose 1-phosphotransferase (rxn00808), EC 2.7.1.6
   ATP + Galactose → ADP + D-Galactose 1-phosphate  (cytosol)

6. 1-alpha-D-Galactosyl-myo-inositol galactohydrolase (rxn00890), EC 3.2.1.22
   H2O + Galactinol → Galactose + L-Inositol  (cytosol)

7. Epimelibiose galactohydrolase (rxn00977), EC 3.2.1.22
   H2O + Epimelibiose → Galactose + D-Mannose  (cytosol)

8. Melibiitol galactohydrolase (rxn02093), EC 3.2.1.22
   H2O + Melibiitol → Galactose + Sorbitol  (cytosol)

9. ATP:D-tagatose-6-phosphate 1-phosphotransferase (rxn02314), EC 2.7.1.11, 2.7.1.144, 2.7.1.145, 2.7.1.56
   ATP + D-Tagatose 6-phosphate → ADP + D-Tagatose 1,6-biphosphate  (cytosol)

10. a-galactosidase (stachyose) (rxn02596), EC 3.2.1.22
   H2O + Stachyose → Galactose + Melitose  (cytosol)

11. Raffinose galactohydrolase (rxn00818), EC 3.2.1.22
   H2O + Melitose → Sucrose + Galactose  (cytosol)

12. alpha-D-Glucoside glucohydrolase (rxn00575), EC 3.2.1.20, 3.2.1.26, 3.2.1.48
   H2O + Sucrose → D-Glucose + D-Fructose  (cytosol)

13. Raffinose fructohydrolase (rxn01737), EC 3.2.1.26
   H2O + Melitose → D-Fructose + Melibiose  (cytosol)

14. alpha-D-Glucoside glucohydrolase (rxn00817), EC 3.2.1.20, 3.2.1.22
   H2O + Melibiose → D-Glucose + Galactose  (cytosol)

15. Stachyose fructohydrolase (rxn02597), EC 3.2.1.26
   H2O + Stachyose → D-Fructose + Manninotriose  (cytosol)

16. rxn03838, EC 3.2.1.22
   H2O + Manninotriose → Galactose + Melibiose  (cytosol)